Organism: Pisum sativum
Source: MapMan bin assignment (PLAZA 5.0)

Genes assigned to this bin (2):
- Psat0s1214g0160
- Psat5g253040

MapMan bin: Protein biosynthesis > mRNA quality control > NMD Nonsense-Mediated Decay > SMG1C protein kinase complex > component SMG8
Identifier: 17.3.2.2.2
Parent bin: Protein biosynthesis > mRNA quality control > NMD Nonsense-Mediated Decay > SMG1C protein kinase complex
